MapMan bin: Cell cycle organisation > organellar DNA replication > RNA primer removal
Species: Oryza brachyantha
Database: MapMan bin assignment (PLAZA 5.0)
Identifier: 13.5.6
Parent bin: Cell cycle organisation > organellar DNA replication
Child terms with annotated genes: Cell cycle organisation > organellar DNA replication > RNA primer removal > plastidial RNA exonuclease (1); Cell cycle organisation > organellar DNA replication > RNA primer removal > mitochondrial RNA exonuclease (1)

Cell cycle organisation > organellar DNA replication > RNA primer removal > plastidial RNA exonuclease (1):
- LOC102712036 (5'-3' exonuclease)

Cell cycle organisation > organellar DNA replication > RNA primer removal > mitochondrial RNA exonuclease (1):
LOC102709347
